GTPBP2
Organism: Homo sapiens
Evidence: text mining, prediction, high-throughput screens or automatic expansion of pathway diagrams; not curated as such by hand
Identifier: Q9BX10
Protein name: GTP-binding protein 2

Text-mined or predicted regulation:
1. Transcription factors without a cited paper, each regulates transcription of GTPBP2: ATF4, HINFP, KLF13, MYNN, NR1H2, SMAD5, ZNF318, ZNF584, ZNF644 [ReMap, DoRothEA confidence D]; BHLHE40, CEBPB, E2F6, EP300, FOSL2, FOXA1, FOXA2, HDAC2, HEY1, HNF4G, JUND, MAFF, MAFK, RAD21, RFX5, RXRA, SP1, SREBF1, SRF, TCF4, USF1 [ENCODE-distal]; CTCF, HNF4A [ENCODE-distal, PAZAR, DoRothEA confidence D]; E2F1, EGR1, MITF, SPI1, TFAP2C [PAZAR, DoRothEA confidence D]; GATA2, SIX5, STAT1, STAT2, TAL1 [ENCODE-proximal]; IRF9 [ARACNe-GTEx, ReMap, DoRothEA confidence C]

Intercellular roles and location: ecm, intracellular